Organism: Brassica napus
Source: MapMan bin assignment (PLAZA 5.0)

Genes assigned to this bin (2):
- A08p26510
- C03p73530

MapMan bin: Protein translocation > nucleus > nucleocytoplasmic transport > nuclear pore complex (NPC) > central subcomplex > nucleoporin (NUP54)
Identifier: 23.5.1.1.6.4
Parent bin: Protein translocation > nucleus > nucleocytoplasmic transport > nuclear pore complex (NPC) > central subcomplex
